Xylene degradation - Paenibacillus nuruki
KEGG pathway pnk00622
Organism: Paenibacillus nuruki (Prokaryotes > Bacteria > Bacilli > Paenibacillus)
The steps and any description are KEGG's general ones. This genome's genes are matched to them by orthology.
Class: Metabolism > Xenobiotics biodegradation and metabolism

## Reactions
  4-Hydroxy-2-oxopentanoate => Pyruvate + Acetaldehyde. Acetaldehyde + Pyruvate <=> 4-Hydroxy-2-oxopentanoate (R00750, EC 4.1.3.39). Catalysed by 4-hydroxy 2-oxovalerate aldolase: AASFL403_12690.
  4-Methylcatechol => 2-Hydroxy-5-methyl-cis,cis-muconic semialdehyde. 4-Methylcatechol + Oxygen <=> 2-Hydroxy-5-methyl-cis,cis-muconic semialdehyde (R05295, EC 1.13.11.2). Catalysed by catechol 2,3-dioxygenase: AASFL403_08480.
  2,3-Dihydroxytoluene => 2-Hydroxy-6-keto-2,4-heptadienoate. 2,3-Dihydroxytoluene + Oxygen <=> 2-Hydroxy-6-keto-2,4-heptadienoate (R04089, EC 1.13.11.2). Catalysed by catechol 2,3-dioxygenase: AASFL403_08480.
